# Streptomycin biosynthesis - Photorhabdus luminescens
KEGG pathway plui00521
Organism: Photorhabdus luminescens (Prokaryotes > Bacteria > Enterobacteria > Photorhabdus)
Derived from the reference map by orthology, which does not show that the pathway is active here.
Class: Metabolism > Biosynthesis of other secondary metabolites

dTDP-L-Rha biosynthesis, Glc-1P => dTDP-L-Rha (module M00793, complete in this genome)
1) D-Glucose 1-phosphate => dTDP-glucose. dTTP + D-Glucose 1-phosphate <=> Diphosphate + dTDP-glucose (R02328, EC 2.7.7.24). Catalysed by glucose-1-phosphate thymidylyltransferase: rfbA (CE143_23580), rfbA (CE143_24665).
2) dTDP-glucose => dTDP-4-oxo-6-deoxy-D-glucose. dTDP-glucose <=> dTDP-4-oxo-6-deoxy-D-glucose + H2O (R06513, EC 4.2.1.46). Catalysed by dTDP-glucose 4,6-dehydratase: CE143_23585, rfbB (CE143_24655).
3) dTDP-4-oxo-6-deoxy-D-glucose <=> dTDP-4-dehydro-beta-L-rhamnose (R06514, EC 5.1.3.13). Catalysed by dTDP-4-dehydrorhamnose 3,5-epimerase: rfbC (CE143_24670), rfbC (CE143_24700).
4) dTDP-4-dehydro-beta-L-rhamnose => dTDP-L-rhamnose. dTDP-L-rhamnose + NADP+ <=> dTDP-4-dehydro-beta-L-rhamnose + NADPH + H+ (R02777, EC 1.1.1.133). Catalysed by dTDP-4-dehydrorhamnose reductase: CE143_24660.

Further reactions
* D-Glucose 1-phosphate <=> D-Glucose 6-phosphate (R08639, EC 5.4.2.2). Catalysed by phosphoglucomutase: CE143_07145.
* 1D-myo-Inositol 3-phosphate => myo-Inositol. 1D-myo-Inositol 3-phosphate + H2O <=> myo-Inositol + Orthophosphate (R01187, EC 3.1.3.25). Catalysed by myo-inositol-1(or 4)-monophosphatase: CE143_16930.
* myo-Inositol => 2,4,6/3,5-Pentahydroxycyclohexanone. myo-Inositol + NAD+ <=> 2,4,6/3,5-Pentahydroxycyclohexanone + NADH + H+ (R01183, EC 1.1.1.18). Catalysed by myo-inositol 2-dehydrogenase / D-chiro-inositol 1-dehydrogenase: iolG (CE143_09320).
* D-Glucose => D-Glucose 6-phosphate. ATP + D-Glucose <=> ADP + D-Glucose 6-phosphate (R00299, EC 2.7.1.2). Catalysed by glucokinase: CE143_07135.

Modules complete in this genome
* dTDP-L-Rha biosynthesis, Glc-1P => dTDP-L-Rha (M00793)
